Organism: Amborella trichopoda
Source: MapMan bin assignment (PLAZA 5.0)

Genes assigned to this bin (1):
- ATR0618G324

MapMan bin: Protein homeostasis > ubiquitin-proteasome system > 26S proteasome > 19S regulatory particle > non-ATPase components > regulatory component RPN8
Identifier: 19.2.5.2.2.7
Parent bin: Protein homeostasis > ubiquitin-proteasome system > 26S proteasome > 19S regulatory particle > non-ATPase components
